Organism: Arabidopsis thaliana
Source: MapMan bin assignment (Mercator4 X4, Ensembl Plants 39)

Protein-only (4):
- AT5G60430 (antiporter/ drug transporter)
- PRORP1 (proteinaceous RNase P 1)
- PRORP2 (proteinaceous RNase P 2)
- PRORP3 (proteinaceous RNase P 3)

Complex (9):
- AT1G20220 (Alba DNA/RNA-binding protein)
- AT1G76010 (Alba DNA/RNA-binding protein)
- AT3G07030 (Alba DNA/RNA-binding protein)
- AT4G01790 (Ribosomal protein L7Ae/L30e/S12e/Gadd45 family protein)
- AT5G41270 (RNase P Rpr2/Rpp21 subunit domain protein)
- EMB1687 (ribonuclease P family protein / Rpp14 family protein)
- GAF1 (Polymerase/histidinol phosphatase-like protein)
- POP1 (ribonuclease Ps)
- POP4 (ribonuclease P family protein)

MapMan bin: RNA processing > ribonuclease activities > RNase P ribonuclease activities
Identifier: 16.5.1
Parent bin: RNA processing > ribonuclease activities
Child terms with annotated genes: RNA processing > ribonuclease activities > RNase P ribonuclease activities > protein-only RNase P (4); RNA processing > ribonuclease activities > RNase P ribonuclease activities > RNA-dependent RNase P complex (9)
